Agmatine biosynthesis in Prevotella dentalis DSM 3688

Class: Amine and polyamine biosynthesis. Proteins placed by automatic annotation (unreviewed entries).

Sub-pathway: agmatine from L-arginine
Step 1 of 1: arginine decarboxylase (EC 4.1.1.19). Genes: speA (Prede_0026, F9D3I4)
  L-arginine + H(+) = agmatine + CO2 [RHEA:17641]
